# Phytohormone action > signalling peptides > NCRP (non-cysteine-rich-peptide) category > phytosulfokine activity > pythosulfokine peptide receptor (PSKR)

Organism: Oryza sativa Japonica Group
Source: MapMan bin assignment (MapMan store resource 541)

Genes assigned to this bin (5):
- LOC4328081 (phytosulfokine receptor 1)
- LOC4330050 (phytosulfokine receptor 1)
- LOC4337364 (phytosulfokine receptor 1)
- LOC4337367 (pentatricopeptide repeat-containing protein At3g50420)
- LOC4342205 (phytosulfokine receptor 2)

Identifier: 11.10.1.2.2
Parent bin: Phytohormone action > signalling peptides > NCRP (non-cysteine-rich-peptide) category > phytosulfokine activity
